One subsystem of Path2Models BMID000000140253, a genome-scale metabolic model of Rahnella sp. (strain Y9602): 1 reaction and 4 genes.
The model assigns no subsystems; reactions are grouped by the KEGG pathway of their KEGG reaction, so a group may be only a fragment of its pathway. Arrows are two-way because the pipeline did not curate directions.

reaction | equation | compartment | EC | gene rule | PMID
Acetyl-CoA:carbon-dioxide ligase (ADP-forming) | H(+) + malonyl-CoA(5-) + ADP + phosphate <=> acetyl-CoA(4-) + ATP + bicarbonate | intracellular | 6.4.1.2 | Rahaq_0879 or Rahaq_1230 or Rahaq_4019 or Rahaq_4020 | -

Genes: Rahaq_0879, Rahaq_1230, Rahaq_4019, Rahaq_4020

Subsystem: Aflatoxin biosynthesis